754.3 (emmamglass/PATHGENN): Histidine metabolism
Organism: Pasteurella dagmatis
11 reactions and 12 genes.
The model file names no subsystems; reactions are grouped by the subsystem or pathway that their identifiers have in BiGG, VMH, KEGG or MetaCyc, so a group may be only a fragment of its pathway.
The model names genes by KEGG entries, such as cpor:BED41_03775. These are probably homologs, not this organism's own genes.

1. 4-imidazolone-5-propanoate amidohydrolase (rxn01642_c), EC 3.5.2.7
   4-Imidazolone-5-propanoate + H2O => N-Formimino-L-glutamate  (cytosol)
   Genes: cpor:BED41_03775

2. Phosphoribosyladenosine Triphosphate:Pyrophosphate Phosphoribosyltransferase (rxn19213_c), EC 2.4.2.17
   ATP + PRPP => PPi + H+ + Phosphoribosyl-ATP  (cytosol)
   Genes: pdag:4362423_02111

3. Phosphoribosyl-Atp Pyrophosphatase (rxn19898_c), EC 3.6.1.31
   Phosphoribosyl-ATP + H2O => Phosphoribosyl-AMP + PPi + 2 H+  (cytosol)
   Genes: vff:VITFI_CDS0187 or pdag:4362423_02102

4. 1-(5-phospho-D-ribosyl)-AMP 1,6-hydrolase (rxn30697_c), EC 3.5.4.19
   H2O + Phosphoribosyl-AMP <=> phosphoribosylformiminoaicar-phosphate  (cytosol)
   Genes: vff:VITFI_CDS0187 or pdag:4362423_02102

5. 1-(5-Phosphoribosyl)-5-[(5-Phosphoribosylamino)Methylideneamino]Imidazole-4-Carboxamide Ketol-Isomerase (rxn20608_c), EC 5.3.1.16
   phosphoribosylformiminoaicar-phosphate <=> phosphoribulosylformimino-AICAR-phosphate  (cytosol)
   Genes: pdag:4362423_02105

6. GLUTAMIDOTRANS-RXN (rxn19830_c), EC 2.4.2.-, 4.1.3.-, 4.3.2.10
   L-Glutamine + phosphoribulosylformimino-AICAR-phosphate => D-erythro-imidazol-glycerol-phosphate + AICAR + L-Glutamate + H+  (cytosol)
   Genes: pdag:4362423_02104 or pdag:4362423_02106 or rsy:RSUY_05230

7. 5-Amino-2-oxopentanoate:2-oxoglutarate aminotransferase (rxn38148_c), EC 2.6.1.9
   imidazole acetol-phosphate + L-Glutamate <=> L-histidinol-phosphate + 2-Oxoglutarate  (cytosol)
   Genes: pdag:4362423_01128 or pdag:4362423_02109

8. HISTIDPHOS-RXN (rxn30698_c), EC 3.1.3.15
   H2O + L-histidinol-phosphate => Phosphate + L-Histidinol  (cytosol)
   Genes: pdag:4362423_02108

9. Histidinol dehydrogenase (rxn19896_c), EC 1.1.1.23
   L-Histidinol + NAD <=> NADH + H+ + L-Histidinal  (cytosol)
   Genes: pdag:4362423_02110

10. Histidinal dehydrogenase (rxn19892_c), EC 1.1.1.23
   L-Histidinal + H2O + NAD <=> L-Histidine + NADH + 2 H+  (cytosol)
   Genes: pdag:4362423_02110

11. D-erythro-1-(Imidazol-4-yl)glycerol 3-phosphate hydro-lyase (rxn30708_c), EC 4.2.1.19
   D-erythro-imidazol-glycerol-phosphate => H2O + imidazole acetol-phosphate  (cytosol)
   Genes: pdag:4362423_02108